MapMan bin: Solute transport > primary active transport > P-type ATPase superfamily > P5 family > P5-type cation-transporting ATPase (MIA)
Species: Lupinus albus
Database: MapMan bin assignment (PLAZA 5.0)
Identifier: 24.1.2.5.1
Parent bin: Solute transport > primary active transport > P-type ATPase superfamily > P5 family

Genes assigned to this bin (2):
- Lalb_Chr08g0237721
- Lalb_Chr11g0068881
